N-acetylneuraminate degradation in Aporhodopirellula rubra

Class: Amino-sugar metabolism. Proteins placed by automatic annotation (unreviewed entries).

Sub-pathway: D-fructose 6-phosphate from N-acetylneuraminate
Step 5 of 5: glucosamine-6-phosphate deaminase (EC 3.5.99.6). Genes: nagB (FHS27_000443, A0A7W5DUZ6)
  alpha-D-glucosamine 6-phosphate + H2O = beta-D-fructose 6-phosphate + NH4(+) [RHEA:12172]
